# 493200 targets

Organism: Arabidopsis lyrata
Source: PlantRegMap
Method: promoter motif matches that lie in conserved elements or pass the FunTFBS conservation filter

Targets with a functional binding site (FunTFBS) (286):
311431 311459 312054 312599 316118 316144 316221 316612 316819 316857 317013 317312 317848 322443 322854 323669 323927 326334 326587 327471 329840 330667 331550 332000 332060
332565 332808 332990 335256 336050 339044 341449 341951 343234 350922 351109 351372 351992 352198 352427 353102 359035 359372 470200 470308 470470 471087 471142 471329 471685
471936 472070 472233 472743 472744 472917 472972 473074 473075 473159 473882 473901 474388 474447 474819 474944 475099 475246 475364 476038 476039 476279 476296 476383 476532
476570 476571 476912 477335 477504 477918 478051 479047 479167 479168 479245 479249 479266 479611 479639 480507 480508 480585 480961 481152 481432 481885 482183 482215 482511
482563 482724 482921 483001 483324 483427 483683 483720 483735 483761 484195 484438 484959 484968 485214 485594 485612 485874 486090 486205 486206 486261 486264 486315 486510
486521 486615 486783 486784 487063 487223 487251 487306 487448 487481 487679 487754 487829 488687 490265 490270 490316 490436 490460 490831 491108 491486 491646 492124 492216
492350 492352 492911 493043 493100 493122 493412 493991 494201 494813 495191 495816 495867 495917 495958 495966 496130 496679 497154 497165 887597 888624 888668 890214 891366
892077 892456 893637 893998 896256 897247 898699 898761 900998 901398 902531 903004 903266 904239 904725 905917 906834 906915 908078 908220 910096 910368 912598 913068 915237
915793 915876 916250 917300 917424 917563 917651 918289 918895 918927 920522 920896 921531 921939 922420 922639 922711 922978 924757 924869 925827 926527 926706 927661 928275
928964 928970 929682 929762 929976 930194 930439 930748 931308 931330 931392 932592 933558 933942 934288 934382 935009 935540 936415 936544 936746 936864 937278 937299 937677
937924 938102 938177 938241 938326 938432 938606 938727 939031 939759 939954 940287 940606 941065 941400 941879 942385 943031 943542 943606 943760 943869 944003 944516 945268
946473 948218 948401 949118 949189 949661 950270 950858 950859 951257 951726

Targets with a motif in a conserved element (947):
942024, 479518, 929016, 312922, 484430, 326979, 481046, 921153, 472886, 311956, 490619, 940836, 930907, 488236, 339148, 482460, 352054, 947828, 319606, 481204, 939904, 312791, 906210, 941293, 923636,
346451, 889734, 488016, 334268, 474658, 938542, 332111, 946515, 485977, 485427, 493483, 496683, 927596, 481760, 325029, 934441, 317456, 488788, 340841, 327304, 480553, 929350, 929301, 485557, 489817,
942976, 902143, 343891, 912582, 945524, 920458, 479345, 480760, 490276, 494504, 483415, 936837, 492611, 311790, 478721, 487536, 324038, 317994, 895553, 949040, 346455, 494602, 471564, 476701, 470899,
481807, 492274, 937893, 947666, 925035, 350023, 951584, 473229, 920744, 917815, 917892, 482594, 486045, 951500, 939859, 919388, 908864, 478079, 346362, 946645, 485604, 484745, 472398, 917793, 343134,
474375, 312408, 896342, 491288, 481065, 939900, 470695, 324943, 315035, 473107, 350872, 935619, 901241, 921634, 490969, 926590, 317804, 316721, 912397, 931896, 945158, 477974, 495179, 484550, 474999,
312807, 494654, 477366, 923155, 319461, 939865, 891234, 928461, 323930, 329490, 483031, 932607, 932055, 949390, 940289, 484096, 329112, 474153, 472410, 487367, 938068, 487244, 901385, 472093, 477193,
921800, 945603, 919890, 496014, 319438, 495185, 484143, 322448, 324620, 479911, 494684, 912222, 487162, 935099, 485438, 927816, 486116, 929675, 346453, 926473, 915977, 942896, 489910, 327819, 355584,
930298, 476544, 349833, 320079, 913866, 934985, 334826, 940745, 488152, 496564, 915450, 471351, 901971, 355453, 477590, 938089, 472218, 926066, 478288, 475845, 470083, 938591, 919625, 491329, 895182,
483135, 928208, 481036, 486973, 919623, 487696, 488893, 470889, 485748, 495042, 487477, 483603, 312030, 951309, 328905, 483133, 938498, 478443, 477251, 317764, 483824, 893821, 943398, 893389, 317389,
326110, 486577, 331045, 947245, 935858, 935657, 951254, 894853, 321547, 950339, 489952, 935260, 495766, 942257, 928298, 477510, 897900, 926567, 479404, 911684, 890140, 476300, 495607, 342565, 490979,
946991, 485863, 493294, 487264, 942357, 344798, 919226, 496845, 931996, 488629, 921775, 890983, 472216, 941038, 333465, 479436, 897155, 320242, 940069, 488820, 927476, 950416, 495973, 475376, 944745,
927472, 317768, 944608, 933228, 489192, 930902, 926719, 475110, 495170, 477932, 491950, 324018, 926296, 909785, 475783, 949847, 899620, 314037, 926759, 496535, 319534, 919476, 944778, 353623, 495591,
924117, 915783, 481719, 487437, 346389, 496682, 939208, 901830, 355133, 473514, 944429, 492106, 488199, 332390, 907461, 931590, 343089, 943062, 940873, 921244, 927290, 490755, 477028, 929239, 320017,
491684, 941545, 941712, 949525, 484191, 908032, 312429, 938084, 931277, 487907, 892272, 914276, 482716, 494824, 950837, 890688, 932182, 920142, 486150, 943189, 890088, 931920, 930934, 940949, 489144,
490732, 899984, 934293, 919164, 342182, 938064, 480227, 937966, 901326, 946791, 950332, 488760, 940670, 488201, 888858, 477694, 313572, 944709, 911120, 488653, 893517, 483602, 922941, 477683, 926998,
939472, 470233, 340538, 892083, 908693, 322491, 493618, 952276, 488877, 481687, 488304, 357563, 943995, 496546, 897698, 928962, 918726, 901794, 930537, 484562, 920387, 485754, 318005, 931405, 934718,
922906, 929776, 486409, 472531, 941855, 486407, 920571, 343509, 492087, 944354, 480033, 487009, 893017, 475057, 486992, 470271, 487368, 470550, 472139, 939455, 333664, 484005, 937985, 472693, 947127,
927508, 316069, 493301, 487470, 332761, 471939, 492810, 938194, 479137, 477332, 353917, 490856, 939179, 944404, 485313, 928411, 478188, 947487, 480191, 494100, 913657, 488753, 946602, 931532, 899731,
922479, 927706, 921022, 482461, 347271, 485893, 481080, 928476, 322696, 920561, 316927, 904129, 488495, 484429, 929690, 488888, 951606, 888770, 928723, 479452, 323586, 487451, 931271, 335514, 474776,
347509, 928241, 489277, 470848, 473256, 332601, 945678, 940683, 927239, 497236, 479356, 951297, 481536, 946845, 485760, 926563, 492272, 920787, 476333, 911029, 480608, 923204, 329065, 938592, 938189,
935522, 495568, 940290, 491111, 492783, 332329, 927851, 927204, 473339, 478282, 932059, 932206, 470900, 320078, 483518, 480174, 924111, 336994, 491303, 951380, 471522, 485410, 889153, 470656, 931131,
331395, 921003, 912549, 474340, 495081, 942978, 495837, 929889, 326799, 473703, 479309, 353398, 482892, 941278, 923338, 905653, 490278, 935376, 934330, 487414, 909633, 940821, 496742, 911640, 492273,
470815, 482339, 919333, 488115, 918499, 473830, 482462, 934426, 358320, 478286, 929257, 931998, 483038, 924484, 929585, 944190, 950087, 479722, 479336, 942971, 487349, 476148, 475074, 926999, 476734,
357447, 951503, 895488, 477606, 942358, 924165, 485388, 924071, 483803, 943791, 945946, 927083, 488897, 487703, 927852, 491335, 491224, 939860, 317971, 472374, 483690, 481178, 937828, 945578, 927169,
931049, 496649, 932004, 480213, 951310, 950983, 331733, 481030, 909736, 478355, 888198, 926497, 926115, 478742, 937908, 483517, 897839, 491252, 928475, 933705, 489289, 928508, 476379, 945184, 933986,
323502, 490770, 489648, 946724, 480753, 946418, 357492, 923800, 942354, 927133, 950366, 952620, 940271, 488891, 918215, 494617, 476776, 483318, 922996, 927565, 478183, 926472, 922851, 902529, 476881,
494600, 938800, 929544, 495829, 482011, 949937, 932821, 331859, 472902, 931589, 311286, 937138, 489810, 935207, 470597, 922127, 949044, 339423, 491683, 928923, 496448, 497011, 486924, 358942, 928240,
312664, 918538, 933983, 352144, 929307, 896320, 315436, 489606, 927597, 335306, 482017, 329509, 927902, 912607, 354188, 470088, 479156, 478588, 945110, 934422, 319460, 478009, 939441, 900413, 489361,
943750, 480003, 477894, 922159, 490509, 477291, 949952, 480175, 324619, 946047, 490412, 951505, 941393, 355779, 938330, 478948, 489205, 485296, 923651, 932189, 896474, 485854, 478749, 497166, 491382,
939699, 949887, 952180, 346452, 474413, 947402, 492088, 484163, 329621, 929584, 491981, 316796, 928823, 939592, 941476, 924738, 478217, 937642, 488330, 482470, 470234, 934247, 488722, 358729, 890595,
941442, 929222, 471107, 921163, 316941, 480991, 471668, 482933, 920318, 481003, 926520, 482844, 949413, 492955, 489848, 902501, 490872, 919108, 926613, 921071, 928483, 491776, 944342, 937638, 939973,
488367, 483192, 490508, 491927, 479684, 491005, 923739, 493541, 905913, 494942, 478281, 947484, 939745, 950526, 483969, 477939, 934984, 920022, 933390, 483491, 495621, 913449, 494541, 354635, 491053,
922436, 927059, 479057, 496285, 320982, 486318, 930655, 495420, 945018, 471352, 477605, 939440, 921869, 943471, 480108, 477812, 478958, 480752, 471258, 495092, 325857, 321394, 949862, 472731, 477966,
470081, 949022, 496269, 479344, 479490, 479647, 488925, 944205, 899871, 477426, 357610, 932367, 483935, 496551, 490680, 925638, 489362, 902576, 470596, 314128, 475269, 915270, 475251, 903949, 482876,
929724, 942977, 485551, 926763, 912012, 494860, 331786, 933688, 470845, 477320, 484333, 477514, 943987, 481219, 472171, 901661, 330015, 355547, 940609, 315042, 915392, 940070, 489574, 330484, 928513,
481037, 916479, 495082, 484370, 488603, 328389, 932028, 887599, 894371, 346926, 488014, 490823, 935625, 496533, 476589, 935623, 932181, 928719, 897209, 941166, 931346, 940325, 940072, 945441, 479182,
902514, 920943, 313028, 487065, 945396, 934847, 949039, 896469, 478737, 490158, 328588, 492298, 942188, 911053, 493170, 472263, 930770, 935630, 326902, 938877, 908599, 933693, 486578, 339887, 927007,
488471, 320067, 942719, 938472, 320281, 905670, 939482, 931769, 471398, 492151, 909505, 481378, 926945, 899521, 941995, 922937, 950365, 931493, 930917, 489689, 487656, 910369
